Regulon: LOC105046701 targets
Species: Elaeis guineensis
Database: PlantRegMap
Product: single myb histone 6
Method: promoter scan with the factor's binding motif, no further support

Genes with the motif in their promoter (117):
LOC105033603, LOC105033669, LOC105033922, LOC105034088, LOC105034126, LOC105034231, LOC105034280, LOC105034805, LOC105034964, LOC105035888, LOC105036826, LOC105037116, LOC105038023, LOC105038314, LOC105038362, LOC105039037, LOC105039260, LOC105039357, LOC105039626, LOC105039655, LOC105039721, LOC105039840, LOC105040398, LOC105040865, LOC105040986,
LOC105041263, LOC105041284, LOC105041406, LOC105041415, LOC105041875, LOC105042172, LOC105042348, LOC105042369, LOC105042805, LOC105043537, LOC105043634, LOC105044213, LOC105044798, LOC105045112, LOC105045208, LOC105045917, LOC105046223, LOC105046234, LOC105046235, LOC105046329, LOC105046342, LOC105046540, LOC105046647, LOC105046720, LOC105046863,
LOC105047095, LOC105047819, LOC105048104, LOC105048146, LOC105048200, LOC105048483, LOC105048658, LOC105048767, LOC105048976, LOC105049967, LOC105050194, LOC105050717, LOC105050801, LOC105050847, LOC105051064, LOC105051159, LOC105051253, LOC105051267, LOC105051635, LOC105051696, LOC105051857, LOC105051870, LOC105052056, LOC105052260, LOC105052635,
LOC105052810, LOC105052864, LOC105053177, LOC105053334, LOC105053523, LOC105053833, LOC105054150, LOC105054171, LOC105054398, LOC105054514, LOC105054784, LOC105054793, LOC105054824, LOC105054856, LOC105054900, LOC105055245, LOC105055472, LOC105055916, LOC105056357, LOC105056370, LOC105056755, LOC105056821, LOC105057298, LOC105058074, LOC105058570,
LOC105058571, LOC105058688, LOC105058722, LOC105058931, LOC105059189, LOC105059421, LOC105059682, LOC105059863, LOC105059867, LOC105059903, LOC105060292, LOC105060454, LOC105060750, LOC105060950, LOC105061333, LOC105061468, TRNAI-AAU
